Pathway: Chloroalkane and chloroalkene degradation - Micrococcus porci
KEGG pathway mpor00625
Organism: Micrococcus porci (Prokaryotes > Bacteria > Actinomycetota > Micrococcus)
Projected from a reference pathway through KEGG orthologs, so not all of it need apply to this organism.
Class: Metabolism > Xenobiotics biodegradation and metabolism

Reactions
- Formaldehyde => Formate. Formaldehyde + NAD+ + H2O <=> Formate + NADH + H+ (R00604, EC 1.2.1.46). Catalysed by glutathione-independent formaldehyde dehydrogenase: KW076_12250.
- Chloroacetaldehyde => Chloroacetic acid. Chloroacetaldehyde + NAD+ + H2O <=> Chloroacetic acid + NADH + H+ (R05286, EC 1.2.1.3). Catalysed by aldehyde dehydrogenase (NAD+): KW076_01415.
- Chloroacetic acid => Glycolate. Chloroacetic acid + H2O <=> Glycolate + Hydrochloric acid (R05287, EC 3.8.1.3). Catalysed by haloacetate dehalogenase: KW076_09165.
- trans-3-Chloro-2-propene-1-ol => trans-3-Chloroallyl aldehyde. trans-3-Chloro-2-propene-1-ol + NAD+ <=> trans-3-Chloroallyl aldehyde + NADH + H+ (R05233, EC 1.1.1.1). Catalysed by alcohol dehydrogenase, propanol-preferring: adhP (KW076_02870), KW076_04465.
- trans-3-Chloroallyl aldehyde => trans-3-Chloroacrylic acid. trans-3-Chloroallyl aldehyde + H2O <=> trans-3-Chloroacrylic acid + 2 H+ (R05237, EC 1.2.1.3). Catalysed by aldehyde dehydrogenase (NAD+): KW076_01415.
- cis-3-Chloro-2-propene-1-ol => cis-3-Chloroallyl aldehyde. cis-3-Chloro-2-propene-1-ol + NAD+ <=> cis-3-Chloroallyl aldehyde + NADH + H+ (R05234, EC 1.1.1.1). Catalysed by alcohol dehydrogenase, propanol-preferring: adhP, KW076_04465.
- cis-3-Chloroallyl aldehyde => cis-3-Chloroacrylic acid. cis-3-Chloroallyl aldehyde + H2O <=> cis-3-Chloroacrylic acid + 2 H+ (R05238, EC 1.2.1.3). Catalysed by aldehyde dehydrogenase (NAD+): KW076_01415.
